A KEGG organism pathway
Organism: Drosophila grimshawi (Eukaryotes > Animals > Insects > Diptera)
The steps and any description are KEGG's general ones. This genome's genes are matched to them by orthology.

Reaction sequence 1
1) 2,22,25-Trideoxyecdysone <=> 2,22-Dideoxyecdysone (R08133, EC 1.14.-.-). Catalysed by ecdysteroid 25-hydroxylase: phtm (6565352).
2) 2,22-Dideoxyecdysone => 2-Deoxyecdysone. 2,22-Dideoxyecdysone + Oxygen + 2 Reduced adrenal ferredoxin + 2 H+ <=> 2-Deoxyecdysone + 2 Oxidized adrenal ferredoxin + H2O (R08134, EC 1.14.15.44). Catalysed by 3-dehydro-2,22-dideoxyecdysone 22-hydroxylase: dib (6570685).
3) 2-Deoxyecdysone <=> Ecdysone (R08135, EC 1.14.-.-). Catalysed by ecdysteroid 2-hydroxylase: sad (6564064).
4) Ecdysone => 20-Hydroxyecdysone. Ecdysone + Reduced acceptor + Oxygen <=> 20-Hydroxyecdysone + Acceptor + H2O (R02374, EC 1.14.99.22). Catalysed by ecdysone 20-monooxygenase: shd (6557434).

Reaction sequence 2 (genes listed for only part of it)
1) trans,trans-Farnesyl diphosphate => (2E,6E)-Farnesol. trans,trans-Farnesyl diphosphate + 2 H2O <=> (2E,6E)-Farnesol + 2 Orthophosphate (R08144, EC 3.1.3.-). Catalysed by farnesyl diphosphate phosphatase: 6565190, 6565191, 6565365.
2) (2E,6E)-Farnesol => 2-trans,6-trans-Farnesal. (2E,6E)-Farnesol + NADP+ <=> 2-trans,6-trans-Farnesal + NADPH + H+ (R03264, EC 1.1.1.216). Catalysed by NADP+-dependent farnesol dehydrogenase: 6562501, 6564935, 6564936, 6565209, 6565294, 6569400.
3) 2-trans,6-trans-Farnesal => Farnesoic acid. 2-trans,6-trans-Farnesal + NAD+ + H2O <=> Farnesoic acid + NADH + H+ (R08146, EC 1.2.1.3). Catalysed by aldehyde dehydrogenase (NAD+): 6564138, 6566642, Aldh (6566864).
4) Farnesoic acid => Methyl farnesoate. Farnesoic acid + S-Adenosyl-L-methionine <=> Methyl farnesoate + S-Adenosyl-L-homocysteine (R08147, EC 2.1.1.325). Catalysed by juvenile hormone-III synthase: jhamt (6570211).
5) Methyl farnesoate => Juvenile hormone III. Reaction R08148. No gene is listed for this step.
6) From the product of step 3: Farnesoic acid => Juvenile hormone III acid. Reaction R10925. No gene is listed for this step.
7) Juvenile hormone III acid => Juvenile hormone III. Juvenile hormone III acid + S-Adenosyl-L-methionine <=> Juvenile hormone III + S-Adenosyl-L-homocysteine (R08151, EC 2.1.1.325). Catalysed by juvenile hormone-III synthase: jhamt.

Further reactions
  Juvenile hormone III => Juvenile hormone III acid. Juvenile hormone III + H2O <=> Juvenile hormone III acid + Methanol (R08149, EC 3.1.1.59). Catalysed by juvenile-hormone esterase: Jhe (6560824).
  Juvenile hormone III acid => (10S)-Juvenile hormone III acid diol. Juvenile hormone III acid + H2O <=> (10S)-Juvenile hormone III acid diol (R08152). Catalysed by juvenile hormone epoxide hydrolase: Jheh1 (6560675), Jheh2 (6560676), Jheh3 (6560677).
  Juvenile hormone III => (10S)-Juvenile hormone III diol. Juvenile hormone III + H2O <=> (10S)-Juvenile hormone III diol (R08153). Catalysed by juvenile hormone epoxide hydrolase: Jheh1, Jheh2, Jheh3.
  (10S)-Juvenile hormone III diol => (10S)-Juvenile hormone III acid diol. (10S)-Juvenile hormone III diol + H2O <=> (10S)-Juvenile hormone III acid diol + Methanol (R08150, EC 3.1.1.59). Catalysed by juvenile-hormone esterase: Jhe.
  Ecdysone => 3-Dehydroecdysone. Ecdysone + Oxygen <=> 3-Dehydroecdysone + Hydrogen peroxide (R02373, EC 1.1.3.16). Catalysed by ecdysone oxidase: 6565256.
  20-Hydroxyecdysone <=> 20,26-Dihydroxyecdysone (R08143, EC 1.14.-.-). Catalysed by 26-hydroxylase: Cyp18a1 (6565353).
  Cholesterol => 7-Dehydrocholesterol. Cholesterol + Oxygen + NADH + H+ <=> 7-Dehydrocholesterol + NAD+ + 2 H2O (R11007, EC 1.14.19.21). Catalysed by cholesterol 7-desaturase: nvd (116806032).
  7-Dehydrocholesterol <=> 14alpha-Hydroxy-5beta-cholest-7-ene-3,6-dione (R08132). Catalysed by cytochrome P450 family 307 subfamily A: 116805403, 6567480.
  14alpha-Hydroxy-5beta-cholest-7-ene-3,6-dione <=> 2,22-Dideoxy-3-dehydroecdysone (R08136, EC 1.14.-.-). Catalysed by ecdysteroid 25-hydroxylase: phtm.
  2,22-Dideoxy-3-dehydroecdysone => 3-Dehydro-2-deoxyecdysone. 2,22-Dideoxy-3-dehydroecdysone + Oxygen + 2 Reduced adrenal ferredoxin + 2 H+ <=> 3-Dehydro-2-deoxyecdysone + 2 Oxidized adrenal ferredoxin + H2O (R08138, EC 1.14.15.44). Catalysed by 3-dehydro-2,22-dideoxyecdysone 22-hydroxylase: dib.
  3-Dehydro-2-deoxyecdysone <=> 3-Dehydroecdysone (R08139, EC 1.14.-.-). Catalysed by ecdysteroid 2-hydroxylase: sad.
  Cholesterol => 7-Dehydrocholesterol. Cholesterol + Oxygen + NADPH + H+ <=> 7-Dehydrocholesterol + NADP+ + 2 H2O (R11008, EC 1.14.19.21). Catalysed by cholesterol 7-desaturase: nvd.

The pathway described above: Insect hormone biosynthesis - Drosophila grimshawi
KEGG pathway dgr00981
Class: Metabolism > Metabolism of terpenoids and polyketides

Modules complete in this genome
  Molting hormone biosynthesis, insects, 2,22,25-trideoxyecdysone => ecdysone => 20-hydroxyecdysone (M01013)
